Organism: Mycolicibacterium aurum. Proteins placed by automatic annotation (unreviewed entries).

Member: purine-nucleoside phosphorylase (EC 2.4.2.1). Genes: punA (NCTC10437_01313, A0A3S4VP61)
  a purine 2'-deoxy-D-ribonucleoside + phosphate = a purine nucleobase + 2-deoxy-alpha-D-ribose 1-phosphate [RHEA:36431]

Pathway: purine nucleoside salvage (purine metabolism) in Mycolicibacterium aurum.
